Organism: Legionella septentrionalis. Proteins placed by automatic annotation (unreviewed entries).

Sub-pathway: (S)-tetrahydrodipicolinate from L-aspartate
Step 1 of 4: aspartate kinase (EC 2.7.2.4). Genes: EKM59_03700 (A0A3S0VB48), EKM59_06800 (A0A3S0VN01)
  L-aspartate + ATP = 4-phospho-L-aspartate + ADP [RHEA:23776]
Step 2 of 4: aspartate-semialdehyde dehydrogenase (EC 1.2.1.11). Genes: asd (EKM59_09565, A0A433JHH6)
  L-aspartate 4-semialdehyde + phosphate + NADP(+) = 4-phospho-L-aspartate + NADPH + H(+) [RHEA:24284]
Step 3 of 4: 4-hydroxy-tetrahydrodipicolinate synthase (EC 4.3.3.7). Genes: dapA (EKM59_00385, A0A433JMT1)
  L-aspartate 4-semialdehyde + pyruvate = (2S,4S)-4-hydroxy-2,3,4,5-tetrahydrodipicolinate + H2O + H(+) [RHEA:34171]
Step 4 of 4: 4-hydroxy-tetrahydrodipicolinate reductase (EC 1.17.1.8). Genes: dapB (EKM59_09705, A0A433JHE7)
  (S)-2,3,4,5-tetrahydrodipicolinate + NAD(+) + H2O = (2S,4S)-4-hydroxy-2,3,4,5-tetrahydrodipicolinate + NADH + H(+) [RHEA:35323]
  (S)-2,3,4,5-tetrahydrodipicolinate + NADP(+) + H2O = (2S,4S)-4-hydroxy-2,3,4,5-tetrahydrodipicolinate + NADPH + H(+) [RHEA:35331]

Sub-pathway: LL-2,6-diaminopimelate from (S)-tetrahydrodipicolinate (succinylase route)
Step 1 of 3: 2,3,4,5-tetrahydropyridine-2,6-dicarboxylate N-succinyltransferase (EC 2.3.1.117). Genes: dapD (EKM59_10935, A0A3S0WQJ4)
  (S)-2,3,4,5-tetrahydrodipicolinate + succinyl-CoA + H2O = (S)-2-succinylamino-6-oxoheptanedioate + CoA [RHEA:17325]
Step 3 of 3: succinyl-diaminopimelate desuccinylase (EC 3.5.1.18). Genes: dapE (EKM59_10930, A0A3S0XRV3)
  N-succinyl-(2S,6S)-2,6-diaminopimelate + H2O = (2S,6S)-2,6-diaminopimelate + succinate [RHEA:22608]

Sub-pathway: DL-2,6-diaminopimelate from LL-2,6-diaminopimelate
Step 1 of 1: diaminopimelate epimerase (EC 5.1.1.7). Genes: dapF (EKM59_07025, A0A433JIS7)
  (2S,6S)-2,6-diaminopimelate = meso-2,6-diaminopimelate [RHEA:15393]

Pathway: L-lysine biosynthesis via DAP pathway (amino-acid biosynthesis) in Legionella septentrionalis.
